One subsystem of AGORA2 Eisenbergiella tayi ERR1022439, a genome-scale metabolic model of Eisenbergiella tayi ERR1022439, version 2.01: 6 reactions and 6 genes.

1. 3-hydroxybutyryl-CoA dehydratase, EC 4.2.1.55
   4-Hydroxybutyryl-CoA ⇌ 3-Butenoyl-CoA + H2O  (cytosol)
   Genes: ERR1022439.contigs.RAST.CDS.4254

2. Vinylacetyl-CoA delta3-delta2-isomerase, EC 5.3.3.3
   3-Butenoyl-CoA ⇌ crotonoyl-CoA(4-)  (cytosol)
   Genes: ERR1022439.contigs.RAST.CDS.4254

3. acyl-CoA dehydrogenase (butanoyl-CoA), EC 1.3.8.1
   crotonoyl-CoA(4-) + H+ + NADH ⇌ Butanoyl-CoA + NAD+  (cytosol)
   Genes: ERR1022439.contigs.RAST.CDS.1548 or ERR1022439.contigs.RAST.CDS.868

4. Phosphate butyryltransferase (EC 2.3.1.19)
   Butanoyl-CoA + phosphate ⇌ Butanoyl phosphate + CoA  (cytosol)
   Genes: ERR1022439.contigs.RAST.CDS.1514

5. Butyrate kinase, reversible, EC 2.7.2.7
   ATP + Butyrate ⇌ ADP + Butanoyl phosphate  (cytosol)
   Genes: ERR1022439.contigs.RAST.CDS.1515

6. acetoacetyl-CoA reductase reversible
   Acetoacetyl-CoA + H+ + NADPH → (S)-3-hydroxybutanoyl-CoA(4-) + NADP+  (cytosol)
   Genes: ERR1022439.contigs.RAST.CDS.1549

Genes: ERR1022439.contigs.RAST.CDS.4254, ERR1022439.contigs.RAST.CDS.1548, ERR1022439.contigs.RAST.CDS.868, ERR1022439.contigs.RAST.CDS.1515, ERR1022439.contigs.RAST.CDS.1514, ERR1022439.contigs.RAST.CDS.1549

Subsystem: Butanoate metabolism